One subsystem of EMBL GEMs Mycobacterium cosmeticum DSM 44829, a genome-scale metabolic model of Mycobacterium cosmeticum DSM 44829: 3 reactions and 4 genes.
The model file names no subsystems; reactions are grouped by the subsystem or pathway that their identifiers have in BiGG, VMH, KEGG or MetaCyc, so a group may be only a fragment of its pathway.

- D-Glyceraldehyde + H+ + NADPH → Glycerol + NADP+ in the cytosol. Alcohol dehydrogenase  glycerol  NADP (EC 1.1.1.72), encoded by WP_036396248.1.
- ATP + Dihydroxyacetone → ADP + Dihydroxyacetone phosphate + H+ in the cytosol. Dihydroxyacetone kinase (EC 2.7.1.29), encoded by WP_024455626.1.
- D-Glyceraldehyde + H2O + NAD+ → (R)-Glycerate + 2 H+ + NADH in the cytosol. D-Glyceraldehyde dehydrogenase (EC 1.2.1.3), encoded by WP_036396987.1 or WP_036398795.1.

Genes: WP_036396248.1, WP_024455626.1, WP_036396987.1, WP_036398795.1

Subsystem: Glycerolipid metabolism